Pathway: Arginine biosynthesis - Mycoplasmopsis caviae
KEGG pathway mcav00220
Organism: Mycoplasmopsis caviae (Prokaryotes > Bacteria > Mycoplasmatota > Mycoplasmopsis)
Projected from a reference pathway through KEGG orthologs, so not all of it need apply to this organism.
Only part of this genome's gene assignments is listed here.
Class: Metabolism > Amino acid metabolism

Reactions
Carbamoyl phosphate => L-Citrulline. Carbamoyl phosphate + L-Ornithine <=> Orthophosphate + L-Citrulline (R01398, EC 2.1.3.3). Catalysed by ornithine carbamoyltransferase: argF (NPA07_02160).
